# Flagellar assembly - Domibacillus sp. DTU_2020_1001157_1_SI_ALB_TIR_016
KEGG pathway dom02040
Organism: Domibacillus sp. DTU_2020_1001157_1_SI_ALB_TIR_016 (Prokaryotes > Bacteria > Bacilli > Domibacillus)
Projected from a reference pathway through KEGG orthologs, so not all of it need apply to this organism.
Class: Cellular Processes > Cell motility

Genes:
* fliE (RRU94_19640): flagellar hook-basal body complex protein FliE [K02408]
* fliF (RRU94_19635): flagellar basal-body MS-ring/collar protein FliF [K02409]
* fliG (RRU94_19630): flagellar motor switch protein FliG [K02410]
* fliH (RRU94_19625): flagellar assembly protein FliH [K02411]
* fliI (RRU94_19620): flagellar protein export ATPase FliI [K02412; EC 7.4.2.8]
* fliJ (RRU94_19615): flagellar export protein FliJ [K02413]
* fliL (RRU94_19580): flagellar basal body-associated protein FliL [K02415]
* fliM (RRU94_19575): flagellar motor switch protein FliM [K02416]
* fliY (RRU94_19570): flagellar motor switch phosphatase FliY [K02417]
* RRU94_19560: flagellar biosynthetic protein FliO [K02418]
* fliP (RRU94_19555): flagellar type III secretion system pore protein FliP [K02419]
* fliQ (RRU94_19550): flagellar biosynthesis protein FliQ [K02420]
* fliR (RRU94_19545): flagellar biosynthetic protein FliR [K02421]
* flhA (RRU94_19535): flagellar biosynthesis protein FlhA [K02400]
* flhB (RRU94_19540): flagellar biosynthesis protein FlhB [K02401]
* flgB (RRU94_19650): flagellar basal body rod protein FlgB [K02387]
* flgC (RRU94_19645): flagellar basal body rod protein FlgC [K02388]
* flgD (RRU94_19600): flagellar hook assembly protein FlgD [K02389]
* flgG (RRU94_19590): flagellar basal body rod protein FlgG [K02390]
* RRU94_09985: flagellar hook-basal body protein [K02391]
* RRU94_09990: flagellar hook-basal body protein [K02392]
* flgK (RRU94_10850): flagellar hook-associated protein FlgK [K02396]
* flgL (RRU94_10855): flagellar hook-associated protein FlgL [K02397]
* RRU94_10835: flagellin [K02406]
* RRU94_10875: flagellin [K02406]
* fliD (RRU94_10975): flagellar filament capping protein FliD [K02407]
* RRU94_10830: flagellar protein FliS [K02422]
* fliS (RRU94_10980): flagellar export chaperone FliS [K02422]
* RRU94_10985: flagellar protein FliT [K02423]
* motA (RRU94_22025): flagellar motor stator protein MotA [K02556]
* motB (RRU94_22020): flagellar motor protein MotB [K02557]
* flgM (RRU94_10815): flagellar biosynthesis anti-sigma factor FlgM [K02398]
* RRU94_17730: amino acid ABC transporter substrate-binding protein [K02424]
* rpoD (RRU94_14325): RNA polymerase sigma factor RpoD [K03086]
* rpoN (RRU94_06570): RNA polymerase factor sigma-54 [K03092]
* rpoN (RRU94_11255): RNA polymerase factor sigma-54 [K03092]
* RRU94_19495: FliA/WhiG family RNA polymerase sigma factor [K02405]

Related pathways:
* Bacterial chemotaxis; Bacterial secretion system
